# Fluorobenzoate degradation - Kineococcus radiotolerans
KEGG pathway kra00364
Organism: Kineococcus radiotolerans (Prokaryotes > Bacteria > Actinomycetota > Kineococcus)
Projected from a reference pathway through KEGG orthologs, so not all of it need apply to this organism.
Class: Metabolism > Xenobiotics biodegradation and metabolism

Reactions:
  5-Fluoromuconolactone => 2-Maleylacetate. 5-Fluoromuconolactone + H2O <=> 2-Maleylacetate + Hydrofluoric acid (R08120, EC 3.1.1.45). Catalysed by carboxymethylenebutenolidase: Krad_3055.
  4-Fluoromuconolactone => 2-Maleylacetate. 4-Fluoromuconolactone + H2O <=> 2-Maleylacetate + Hydrofluoric acid (R08121, EC 3.1.1.45). Catalysed by carboxymethylenebutenolidase: Krad_3055.

Compounds on the reference map, across all species:
Catechol; 2-Maleylacetate; 2-Chlorobenzoate; 2-Fluorobenzoate; 3-Fluorobenzoate; 4-Chlorobenzoate; 4-Fluorobenzoate; 4-Fluorobenzoyl-CoA; 4-Hydroxybenzoyl-CoA; 3,5-Dibromo-4-hydroxybenzoate; Bromoxynil; 4-Chlorobenzoyl-CoA; 2,4-Dichlorobenzoate; 2,4-Dichlorobenzoyl-CoA; Fluorobenzene; 3,5-Dibromo-4-hydroxybenzamide; 2,6-Dibromophenol; 2,6-Dibromohydroquinone; 2-Bromomaleylacetate; 3-Fluorocatechol; 4-Fluorocatechol; 3-Fluoro-cis,cis-muconate; 2-Fluoro-cis,cis-muconate; 4-Fluoromuconolactone; 5-Fluoromuconolactone; 3-Fluorocyclohexadiene-cis,cis-1,2-diol-1-carboxylate; 5-Fluorocyclohexadiene-cis,cis-1,2-diol-1-carboxylate; 4-Fluorocyclohexadiene-cis,cis-1,2-diol-1-carboxylate; 6-Fluorocyclohexadiene-cis,cis-1,2-diol-1-carboxylate; 2-Fluorocyclohexadiene-cis,cis-1,2-diol-1-carboxylate; 4-Fluorocyclohexadiene-cis,cis-1,2-diol; 1-Fluorocyclohexadiene-cis,cis-1,2-diol

Related pathways:
  Benzoate degradation
